Selenoamino acid metabolism in Lactobacillus oris PB013 T2 3
Subsystem of AGORA2 Lactobacillus oris PB013 T2 3, a genome-scale metabolic model of Lactobacillus oris PB013 T2 3, version 2.01. It holds 3 reactions and 5 genes.
Reactions are grouped by the subsystem they have in other AGORA2 strains.

1. Se-Adenosylselenohomocysteine Hydrolase, EC 3.3.1.1
   H2O + Se-Adenosylselenohomocysteine → Adenosine + Selenohomocysteine  (cytoplasm)
   Genes: WP_003712348.1 or HMPREF9265_RS10110

2. Selenophosphate Synthase, EC 2.7.9.3
   ATP + H2O + Selenide → AMP + phosphate + Selenophosphate  (cytoplasm)
   Genes: HMPREF9265_RS08000

3. selenocysteine synthase, EC 2.9.1.1
   Selenophosphate + L-Seryl-tRNA(Sec) → H+ + phosphate + L-Selenocysteinyl-tRNA(Sec)  (cytoplasm)
   Genes: HMPREF9265_RS08440 or WP_003714073.1